A KEGG organism pathway
Organism: Chromobacterium haemolyticum (Prokaryotes > Bacteria > Betaproteobacteria > Chromobacterium)
Genes are placed on KEGG's reference pathway by orthology. The organism may not use every step.

## Reactions
- 5-Oxoproline => L-Glutamate. ATP + 5-Oxoproline + 2 H2O <=> ADP + Orthophosphate + L-Glutamate (R00251, EC 3.5.2.9). Catalysed by 5-oxoprolinase (ATP-hydrolysing) subunit A: CH06BL_27540; 5-oxoprolinase (ATP-hydrolysing) subunit B: CH06BL_27560; 5-oxoprolinase (ATP-hydrolysing) subunit C: CH06BL_27550.
- Glutathione => Cys-Gly + L-Glutamate. Glutathione + H2O <=> Cys-Gly + L-Glutamate (R00494, EC 3.4.19.13). Catalysed by gamma-glutamyltranspeptidase / glutathione hydrolase: CH06BL_23200.
- Glutathione + L-Amino acid => (5-L-Glutamyl)-L-amino acid + Cys-Gly. Glutathione + L-Amino acid <=> Cys-Gly + (5-L-Glutamyl)-L-amino acid (R01262, EC 2.3.2.2). Catalysed by gamma-glutamyltranspeptidase / glutathione hydrolase: CH06BL_23200.
- R-S-Glutathione => R-S-Cysteinylglycine + L-Glutamate. R-S-Glutathione + H2O <=> R-S-Cysteinylglycine + L-Glutamate (R03916, EC 2.3.2.2). Catalysed by gamma-glutamyltranspeptidase / glutathione hydrolase: CH06BL_23200.

Name of this pathway: Glutathione metabolism - Chromobacterium haemolyticum
KEGG pathway chae00480
Class: Metabolism > Metabolism of other amino acids

## Modules complete in this genome
- Glutathione biosynthesis, glutamate => glutathione (M00118)
